Transport, extracellular in Joostella marina DSM 19592
Subsystem of EMBL GEMs Joostella marina DSM 19592, a genome-scale metabolic model of Joostella marina DSM 19592. It holds 34 reactions and 20 genes.
The model file names no subsystems; reactions are grouped by the subsystem or pathway that their identifiers have in BiGG, VMH, KEGG or MetaCyc, so a group may be only a fragment of its pathway.

- Acetaldehyde [extracellular space] ⇌ Acetaldehyde [cytosol]. Acetaldehyde reversible transport, spontaneous (no gene).
- L-Alanine [extracellular space] + H+ [extracellular space] ⇌ L-Alanine [cytosol] + H+ [cytosol]. L alanine reversible transport via proton symport, encoded by WP_008613699.1.
- L-Alanine [extracellular space] + Sodium [extracellular space] → L-Alanine [cytosol] + Sodium [cytosol]. Alanine-Sodium symporter, encoded by WP_008613373.1 or WP_008613699.1.
- L-Arginine [extracellular space] ⇌ L-Arginine [cytosol]. ARGtiDF, encoded by WP_008615608.1.
- CO2 [extracellular space] ⇌ CO2 [cytosol]. CO2 transporter via diffusion, spontaneous (no gene).
- Deoxyadenosine [extracellular space] + H+ [extracellular space] → Deoxyadenosine [cytosol] + H+ [cytosol]. Deoxyadenosine transport in via proton symport, encoded by WP_008612293.1.
- Deoxycytidine [extracellular space] + H+ [extracellular space] → Deoxycytidine [cytosol] + H+ [cytosol]. Deoxycytidine transport in via proton symport, encoded by WP_008612293.1.
- Deoxyuridine [extracellular space] + H+ [extracellular space] → Deoxyuridine [cytosol] + H+ [cytosol]. Deoxyuridine transport in via proton symport, encoded by WP_008612293.1.
- Ethanolamine [extracellular space] ⇌ Ethanolamine [cytosol]. Ethanolamine transport via diffusion  extracellular, no gene assigned.
- L-Fucose [extracellular space] + H+ [extracellular space] ⇌ L-Fucose [cytosol] + H+ [cytosol]. L-fucose transport via proton symport, encoded by WP_008615311.1.
- D-Glucose [extracellular space] + H+ [extracellular space] → D-Glucose [cytosol] + H+ [cytosol]. D-glucose transport in via proton symport, encoded by WP_008615440.1.
- D-Glyceraldehyde [extracellular space] ⇌ D-Glyceraldehyde [cytosol]. Glyceraldehyde facilitated diffusion, no gene assigned.
- Glycolate [extracellular space] + H+ [extracellular space] ⇌ Glycolate [cytosol] + H+ [cytosol]. Glycolate transport via proton symport, reversible, no gene assigned.
- Glycine [extracellular space] + H+ [extracellular space] ⇌ Glycine [cytosol] + H+ [cytosol]. Glycine reversible transport via proton symport, encoded by WP_008613699.1.
- Reduced glutathione [extracellular space] → Reduced glutathione [cytosol]. Glutathione transport, no gene assigned.
- H2O [extracellular space] ⇌ H2O [cytosol]. H2O transport via diffusion, encoded by WP_008613081.1 (can also be spontaneous).
- Hydrogen sulfide [extracellular space] ⇌ Hydrogen sulfide [cytosol]. H2St, spontaneous (no gene).
- H+ [extracellular space] + L-Idonate [extracellular space] ⇌ H+ [cytosol] + L-Idonate [cytosol]. L-idonate transport via proton symport, reversible (EC 3.6.3), encoded by WP_008611905.1.
- H+ [extracellular space] + Potassium [extracellular space] → H+ [cytosol] + Potassium [cytosol]. Potassium reversible transport  via proton symport, encoded by WP_008612155.1 or WP_008612438.1 or (WP_008611000.1 and WP_008611667.1).
- H+ [extracellular space] + Lactose [extracellular space] ⇌ H+ [cytosol] + Lactose [cytosol]. Lactose transport via proton symport, no gene assigned.
- L-Lysine [extracellular space] ⇌ L-Lysine [cytosol]. LYStiDF, encoded by WP_008615608.1.
- H+ [extracellular space] + Melibiose [extracellular space] → H+ [cytosol] + Melibiose [cytosol]. Melibiose transport in via symport, no gene assigned.
- Sodium [cytosol] + H+ [extracellular space] → H+ [cytosol] + Sodium [extracellular space]. Sodium proton antiporter  HNA is 11, encoded by WP_008613730.1 or WP_008615137.1.
- Ammonium [extracellular space] ⇌ Ammonium [cytosol]. Ammonia reversible transport, encoded by WP_008616006.1 (can also be spontaneous).
- NMN [extracellular space] → NMN [cytosol]. NMN permease, encoded by WP_008611846.1.
- O2 [extracellular space] ⇌ O2 [cytosol]. O2 transport  diffusion, spontaneous (no gene).
- Sodium [extracellular space] + L-Proline [extracellular space] → Sodium [cytosol] + L-Proline [cytosol]. Na+/Proline-L symporter, encoded by WP_008613113.1.
- 2 Sodium [extracellular space] + Sulfate [extracellular space] → 2 Sodium [cytosol] + Sulfate [cytosol]. SO4t4 2, encoded by WP_008614894.1.
- Spermidine [cytosol] + H+ [extracellular space] → H+ [cytosol] + Spermidine [extracellular space]. Spermidine transport out via proton antiport, encoded by WP_008614006.1.
- Urea [extracellular space] ⇌ Urea [cytosol]. Urea transport via facilitate diffusion, no gene assigned.
- H+ [extracellular space] + Uridine [extracellular space] → H+ [cytosol] + Uridine [cytosol]. Uridine transport in via proton symport, encoded by WP_008612293.1.
- Xanthine [extracellular space] ⇌ Xanthine [cytosol]. Xanthine reversible transport, no gene assigned.
- Ornithine [extracellular space] ⇌ Ornithine [cytosol]. Ornithine transport via diffusion, encoded by WP_008615608.1.
- Ornithine [cytosol] + Putrescine [extracellular space] ⇌ Putrescine [cytosol] + Ornithine [extracellular space]. Putrescine/ornithine antiporter, encoded by WP_008616415.1.